Organism: Vanrija humicola. Proteins placed by automatic annotation (unreviewed entries).

Member. Genes: VHUM_00793 (A0A7D8V430)
  ATP + H2O = ADP + phosphate + H(+) [RHEA:13065]
Other members. Genes: MEF1 (VHUM_01554, A0A7D8Z602)

Pathway: polypeptide chain elongation (protein biosynthesis) in Vanrija humicola.
